# Biosynthesis of Siderophore Group Nonribosomal Peptides (SMP0643896, PW684241)

Organism: Bacteroides xylanisolvens SD CC 1b
Category: Metabolite Pathway / Metabolic
Propagated by homology from SMP0000783

## Description
2,3-Dihydroxybenzoate is created from chorismate through isochorismate and 2,3-dihydroxy-2,3-dihydrobenzoate. The biosynthesis of 2,3-dihydroxybenzoate starts from chorismate being converted into isochorismate through isochorismate synthase entC. The N-terminal isochorismate lyase domain of EntB adds hydrogen to the pyruvate group of isochorismate to create 2,3-dihydro-2,3-dihydroxybenzoate. this latter compound to 2,3-dihydroxybenzoate is then converted by the catalyzation of EntA dehydrogenase. This compound then interacts with L-serine and ATP through the enterobactin synthase protein complex resulting in the production of enterobactin. Enterobactin is exported into the periplasmic space through the enterobactin exporter entS. Enterobactin is then exported into the environment through the outer membrane protein TolC. In the environment, enterobactin reacts with iron to produce ferric enterobactin. It is then imported into the periplasmic space through a ferric enterobactin outer membrane transport complex. Ferric enterobactin continues it's journey and enters the cytoplasm via a ferric enterobactin ABC transporter. Once inside the cytoplasm, ferric enterobactin spontaneously releases the iron ion from the enterobactin. Alternatively, it can react with water through an enterochelin esterase resulting in the release of 2,3-dihydroxybenzoylserine, Fe3+, and hydrogen ions.

## Reactions among these elements
1. Chorismate => isochorismate; enzyme: Isochorismate synthase

## Proteins
Transporter; Biopolymer transport protein exbB; Transport protein; Isochorismate synthase; Alpha-galactosidase; 3-oxoacyl-[acyl-carrier-protein] reductase; Long-chain-fatty-acid--CoA ligase; Histidine kinase

## Genes in the diagram
BN890_10020, BN890_7410, BN890_3100

## Compounds and other labels in the diagram
(2,3-Dihydroxybenzoyl)adenylic acid; (2S,3S)-2,3-dihydroxy-2,3-dihydrobenzoate; 2,3-Dihydroxybenzoic acid; 2,3-Dihydroxybenzoylserine; Adenosine diphosphate; Adenosine monophosphate; Adenosine triphosphate; Amino acid; Chorismate; enterobactin; Ferric enterobactin; Hydrogen Ion; isochorismate; L-Serine; NAD; NADH; Protein; Pyrophosphate; Pyruvic acid; Sodium; Water